# Cytoskeleton organisation > actin and tubulin folding > CCT chaperonin folding complex

Organism: Zea mays
Source: MapMan bin assignment (MapMan store resource 537)

Cytoskeleton organisation > actin and tubulin folding > CCT chaperonin folding complex > subunit alpha (CCT1) (2):
LOC100272316, LOC100283716

Cytoskeleton organisation > actin and tubulin folding > CCT chaperonin folding complex > subunit beta (CCT2) (2):
- LOC100191320 (uncharacterized LOC100191320)
- LOC103634709 (T-complex protein 1 subunit beta)

Cytoskeleton organisation > actin and tubulin folding > CCT chaperonin folding complex > subunit gamma (CCT3) (2):
- LOC103654781 (T-complex protein 1 subunit gamma)
- LOC100285961 (uncharacterized LOC100285961)

Cytoskeleton organisation > actin and tubulin folding > CCT chaperonin folding complex > subunit delta (CCT4) (2):
- LOC100191456 (uncharacterized LOC100191456)
- LOC100381530 (putative TCP-1/cpn60 chaperonin family protein)

Cytoskeleton organisation > actin and tubulin folding > CCT chaperonin folding complex > subunit epsilon (CCT5) (2):
LOC100282671, LOC100272988

Cytoskeleton organisation > actin and tubulin folding > CCT chaperonin folding complex > subunit zeta (CCT6) (1):
LOC100193477

Cytoskeleton organisation > actin and tubulin folding > CCT chaperonin folding complex > subunit eta (CCT7) (1):
LOC100272855

Cytoskeleton organisation > actin and tubulin folding > CCT chaperonin folding complex > subunit theta (CCT8) (2):
- LOC100382493 (putative TCP-1/cpn60 chaperonin family protein)
- LOC103654524 (T-complex protein 1 subunit theta-like)

Identifier: 20.3.1
Parent bin: Cytoskeleton organisation > actin and tubulin folding
Child terms with annotated genes: Cytoskeleton organisation > actin and tubulin folding > CCT chaperonin folding complex > subunit alpha (CCT1) (2); Cytoskeleton organisation > actin and tubulin folding > CCT chaperonin folding complex > subunit beta (CCT2) (2); Cytoskeleton organisation > actin and tubulin folding > CCT chaperonin folding complex > subunit gamma (CCT3) (2); Cytoskeleton organisation > actin and tubulin folding > CCT chaperonin folding complex > subunit delta (CCT4) (2); Cytoskeleton organisation > actin and tubulin folding > CCT chaperonin folding complex > subunit epsilon (CCT5) (2); Cytoskeleton organisation > actin and tubulin folding > CCT chaperonin folding complex > subunit zeta (CCT6) (1); Cytoskeleton organisation > actin and tubulin folding > CCT chaperonin folding complex > subunit eta (CCT7) (1); Cytoskeleton organisation > actin and tubulin folding > CCT chaperonin folding complex > subunit theta (CCT8) (2)
